Organism: Brassica rapa
Source: MapMan bin assignment (PLAZA 5.0)

Genes assigned to this bin (1):
- BraA04t16489Z

MapMan bin: Cytoskeleton organisation > microfilament network > actin polymerisation > Arp2/3 actin polymerization initiation complex > component ArpC4
Identifier: 20.2.2.1.6
Parent bin: Cytoskeleton organisation > microfilament network > actin polymerisation > Arp2/3 actin polymerization initiation complex
